Siroheme biosynthesis in Achromobacter insolitus

Class: Porphyrin-containing compound metabolism. Proteins placed by automatic annotation (unreviewed entries).

Sub-pathway: precorrin-2 from uroporphyrinogen III
Step 1 of 1: uroporphyrinogen-III C-methyltransferase (EC 2.1.1.107); sirohydrochlorin ferrochelatase (EC 4.99.1.4); precorrin-2 dehydrogenase (EC 1.3.1.76). Genes: cysG (LMG6000_01700, A0A6S7F7C1)
  uroporphyrinogen III + 2 S-adenosyl-L-methionine = precorrin-2 + 2 S-adenosyl-L-homocysteine + H(+) [RHEA:32459]
  siroheme + 2 H(+) = sirohydrochlorin + Fe(2+) [RHEA:24360]
  precorrin-2 + NAD(+) = sirohydrochlorin + NADH + 2 H(+) [RHEA:15613]
